glysoja_004406 targets (part 2 of 2)
Glycine soja, PlantRegMap

Method: promoter motif matches that lie in conserved elements or pass the FunTFBS conservation filter

Targets with a motif in a conserved element, continued:
glysoja_021120 glysoja_008208 glysoja_048717 glysoja_029897 glysoja_046516 glysoja_046767 glysoja_004600 glysoja_030419 glysoja_044784 glysoja_024742 glysoja_029312 glysoja_047720 glysoja_027394 glysoja_044618 glysoja_006536 glysoja_005519 glysoja_046810 glysoja_017081 glysoja_048142 glysoja_043583 glysoja_019449 glysoja_031398 glysoja_000471 glysoja_007532 glysoja_012664
glysoja_014424 glysoja_011792 glysoja_019805 glysoja_024931 glysoja_027929 glysoja_025291 glysoja_034183 glysoja_017282 glysoja_037281 glysoja_010329 glysoja_019551 glysoja_007249 glysoja_000784 glysoja_025453 glysoja_010157 glysoja_015785 glysoja_025242 glysoja_039200 glysoja_029275 glysoja_028721 glysoja_016608 glysoja_002835 glysoja_021074 glysoja_029238 glysoja_011842
glysoja_022724 glysoja_038307 glysoja_042734 glysoja_024278 glysoja_046005 glysoja_035354 glysoja_034218 glysoja_016609 glysoja_045625 glysoja_027170 glysoja_047058 glysoja_031255 glysoja_018294 glysoja_026746 glysoja_017237 glysoja_034656 glysoja_002983 glysoja_025378 glysoja_023854 glysoja_026893 glysoja_009322 glysoja_011860 glysoja_021880 glysoja_029952 glysoja_038751
glysoja_020240 glysoja_043098 glysoja_034508 glysoja_026622 glysoja_031037 glysoja_005165 glysoja_017968 glysoja_041403 glysoja_020821 glysoja_009798 glysoja_045337 glysoja_005835 glysoja_012745 glysoja_044705 glysoja_020878 glysoja_038556 glysoja_022809 glysoja_039156 glysoja_043797 glysoja_021324 glysoja_007837 glysoja_010578 glysoja_040452 glysoja_017894 glysoja_025016
glysoja_005781 glysoja_014744 glysoja_043096 glysoja_044424 glysoja_047323 glysoja_001905 glysoja_006538 glysoja_042430 glysoja_025351 glysoja_009293 glysoja_000245 glysoja_025041 glysoja_035310 glysoja_008675 glysoja_043808 glysoja_006037 glysoja_024557 glysoja_032798 glysoja_025474 glysoja_023611 glysoja_019281 glysoja_044275 glysoja_031572 glysoja_045623 glysoja_004227
glysoja_017555 glysoja_040192 glysoja_038987 glysoja_048156 glysoja_034049 glysoja_025697 glysoja_021187 glysoja_000067 glysoja_037458 glysoja_049942 glysoja_012523 glysoja_036366 glysoja_040494 glysoja_033748 glysoja_038455 glysoja_026589 glysoja_028961 glysoja_020938 glysoja_011729 glysoja_042044 glysoja_036798 glysoja_001133 glysoja_032309 glysoja_021930 glysoja_011871
glysoja_037643 glysoja_045868 glysoja_010936 glysoja_035643 glysoja_042757 glysoja_026477 glysoja_012328 glysoja_032625 glysoja_001011 glysoja_041534 glysoja_012306 glysoja_016148 glysoja_034926 glysoja_003935 glysoja_034713 glysoja_038214 glysoja_011810 glysoja_033400 glysoja_042501 glysoja_025473 glysoja_034366 glysoja_003392 glysoja_029035 glysoja_003849 glysoja_043606
glysoja_004382 glysoja_012272 glysoja_020491 glysoja_024518 glysoja_037590 glysoja_030249 glysoja_013820 glysoja_037401 glysoja_034419 glysoja_042202 glysoja_010028 glysoja_043449 glysoja_006456 glysoja_004667 glysoja_005570 glysoja_024570 glysoja_008203 glysoja_033941 glysoja_005264 glysoja_012494 glysoja_003281 glysoja_020900 glysoja_026187 glysoja_017533 glysoja_000057
glysoja_048365 glysoja_024222 glysoja_046372 glysoja_006939 glysoja_008956 glysoja_041701 glysoja_009415 glysoja_002877 glysoja_008188 glysoja_024241 glysoja_036071 glysoja_002085 glysoja_016468 glysoja_024421 glysoja_000136 glysoja_000020 glysoja_022781 glysoja_022950 glysoja_024217 glysoja_006812 glysoja_014174 glysoja_003979 glysoja_021756 glysoja_012788 glysoja_005785
glysoja_039296 glysoja_033364 glysoja_008189 glysoja_028345 glysoja_035699 glysoja_022236 glysoja_023020 glysoja_026859 glysoja_030665 glysoja_003813 glysoja_039166 glysoja_015783 glysoja_002725 glysoja_022653 glysoja_043459 glysoja_019195 glysoja_008400 glysoja_027141 glysoja_013811 glysoja_020201 glysoja_013775 glysoja_001517 glysoja_027146 glysoja_043826 glysoja_011735
glysoja_004387 glysoja_042454 glysoja_037550 glysoja_029448 glysoja_026258 glysoja_005665 glysoja_031452 glysoja_022844 glysoja_031167 glysoja_000187 glysoja_032850 glysoja_011563 glysoja_025067 glysoja_049834 glysoja_044530 glysoja_032228 glysoja_016983 glysoja_044454 glysoja_025823 glysoja_039915 glysoja_018530 glysoja_022677 glysoja_000602 glysoja_039031 glysoja_012999
glysoja_024053 glysoja_036544 glysoja_008536 glysoja_009550 glysoja_006630 glysoja_000290 glysoja_012285 glysoja_009502 glysoja_003311 glysoja_037594 glysoja_002293 glysoja_025663 glysoja_038900 glysoja_032293 glysoja_027032 glysoja_031476 glysoja_014324 glysoja_043196 glysoja_019633 glysoja_011620 glysoja_033119 glysoja_044978 glysoja_007338 glysoja_044704 glysoja_021022
glysoja_011606 glysoja_016381 glysoja_011026 glysoja_037348 glysoja_027331 glysoja_042325 glysoja_003963 glysoja_039472 glysoja_017624 glysoja_003838 glysoja_025243 glysoja_008749 glysoja_008927 glysoja_031847 glysoja_045336 glysoja_005171 glysoja_010988 glysoja_017991 glysoja_049586 glysoja_043838 glysoja_022437 glysoja_030325 glysoja_019908 glysoja_015945 glysoja_006619
glysoja_033815 glysoja_000497 glysoja_029340 glysoja_017965 glysoja_036467 glysoja_047097 glysoja_008492 glysoja_036637 glysoja_008426 glysoja_034855 glysoja_012567 glysoja_046826 glysoja_035309 glysoja_042874 glysoja_037015 glysoja_009812 glysoja_011906 glysoja_009626 glysoja_029616 glysoja_039192 glysoja_004901 glysoja_032824 glysoja_003201 glysoja_027237 glysoja_031732
glysoja_016351 glysoja_040261 glysoja_014952 glysoja_022552 glysoja_036942 glysoja_010724 glysoja_036322 glysoja_024964 glysoja_000506 glysoja_019101 glysoja_023462 glysoja_000468 glysoja_008163 glysoja_045695 glysoja_015233 glysoja_038946 glysoja_026789 glysoja_010035 glysoja_012522 glysoja_032953 glysoja_026814 glysoja_048982 glysoja_003947 glysoja_002629 glysoja_020897
glysoja_020964 glysoja_019011 glysoja_049083 glysoja_013153 glysoja_047478 glysoja_047852 glysoja_034773 glysoja_020296 glysoja_038309 glysoja_040158 glysoja_020157 glysoja_022960 glysoja_002068 glysoja_045442 glysoja_009010 glysoja_036333 glysoja_035124 glysoja_004963 glysoja_003594 glysoja_008029 glysoja_004496 glysoja_029121 glysoja_023017 glysoja_029478 glysoja_029899
glysoja_013656 glysoja_042254 glysoja_046881 glysoja_003485 glysoja_019950 glysoja_001618 glysoja_021922 glysoja_040447 glysoja_049955 glysoja_014714 glysoja_003371 glysoja_033095 glysoja_006149 glysoja_017842 glysoja_007593 glysoja_012149 glysoja_001607 glysoja_041808 glysoja_016223 glysoja_045747 glysoja_026305 glysoja_048870 glysoja_008682 glysoja_015186 glysoja_031737
glysoja_033806 glysoja_039235 glysoja_024058 glysoja_035827 glysoja_028251 glysoja_032021 glysoja_008105 glysoja_036857 glysoja_042155 glysoja_025588 glysoja_028480 glysoja_002138 glysoja_020645 glysoja_029053 glysoja_045183 glysoja_036976 glysoja_006605 glysoja_021285 glysoja_040498 glysoja_043651 glysoja_042750 glysoja_016537 glysoja_002584 glysoja_027796 glysoja_039025
glysoja_015335 glysoja_027854 glysoja_025421 glysoja_015115 glysoja_022749 glysoja_007438 glysoja_011803 glysoja_007035 glysoja_040072 glysoja_026107 glysoja_032413 glysoja_041017 glysoja_019189 glysoja_020569 glysoja_030322 glysoja_016655 glysoja_000402 glysoja_009229 glysoja_034195 glysoja_020046 glysoja_004971 glysoja_001375 glysoja_045496 glysoja_017805 glysoja_026909
glysoja_024411 glysoja_030955 glysoja_006618 glysoja_025818 glysoja_017547 glysoja_036574 glysoja_032526 glysoja_046047 glysoja_033565 glysoja_008391 glysoja_006643 glysoja_012916 glysoja_031883 glysoja_013559 glysoja_036628 glysoja_019994 glysoja_002006 glysoja_021521 glysoja_000485 glysoja_029365 glysoja_003525 glysoja_028461 glysoja_046177 glysoja_017133 glysoja_015037
glysoja_027824 glysoja_017781 glysoja_049026 glysoja_013239 glysoja_028441 glysoja_018179 glysoja_021274 glysoja_004737 glysoja_017690 glysoja_021292 glysoja_045672 glysoja_034188 glysoja_009829 glysoja_003772 glysoja_049430 glysoja_029353 glysoja_049183 glysoja_023270 glysoja_037692 glysoja_046054 glysoja_026873 glysoja_020103 glysoja_027105 glysoja_026834 glysoja_021543
glysoja_038714 glysoja_009631 glysoja_001726 glysoja_007725 glysoja_014704 glysoja_018827 glysoja_016687 glysoja_037518 glysoja_007964 glysoja_014951 glysoja_035253 glysoja_025763 glysoja_039049 glysoja_025382 glysoja_038017 glysoja_006280 glysoja_017637 glysoja_030956 glysoja_016571 glysoja_013784 glysoja_011180 glysoja_043678 glysoja_023896 glysoja_000552 glysoja_008734
glysoja_043497 glysoja_044701 glysoja_044859 glysoja_024504 glysoja_015780 glysoja_017525 glysoja_017145 glysoja_017554 glysoja_036642 glysoja_044150 glysoja_045842 glysoja_008013 glysoja_025637 glysoja_017878 glysoja_029391 glysoja_019564 glysoja_002987 glysoja_017085 glysoja_011902 glysoja_033944 glysoja_011284 glysoja_014014 glysoja_023850 glysoja_016346 glysoja_041696
glysoja_010207 glysoja_000526 glysoja_003387 glysoja_009559 glysoja_014938 glysoja_012588 glysoja_025053 glysoja_015525 glysoja_024710 glysoja_019458 glysoja_043231 glysoja_017603 glysoja_008683 glysoja_020459 glysoja_027038 glysoja_022743 glysoja_020969 glysoja_024588 glysoja_025825 glysoja_030882 glysoja_040149 glysoja_023732 glysoja_021059 glysoja_003344 glysoja_048095
glysoja_004981 glysoja_024013 glysoja_026378 glysoja_036367 glysoja_031049 glysoja_036656 glysoja_000114 glysoja_000042 glysoja_022148 glysoja_030064 glysoja_018583 glysoja_003113 glysoja_035074 glysoja_010632 glysoja_040730 glysoja_017243 glysoja_035055 glysoja_002565 glysoja_017642 glysoja_005675 glysoja_012663 glysoja_043894 glysoja_032535 glysoja_010084 glysoja_019390
glysoja_033977 glysoja_021692 glysoja_032041 glysoja_027464 glysoja_018346 glysoja_001784 glysoja_021990 glysoja_018150 glysoja_008844 glysoja_030593 glysoja_026272 glysoja_031028 glysoja_016739 glysoja_044388 glysoja_025032 glysoja_017870 glysoja_027932 glysoja_005499 glysoja_024236 glysoja_011252 glysoja_031172 glysoja_010926 glysoja_039734 glysoja_001012 glysoja_048924
glysoja_018439 glysoja_045733 glysoja_045493 glysoja_041705 glysoja_022072 glysoja_031864 glysoja_031799 glysoja_045717 glysoja_039852 glysoja_045929 glysoja_016572 glysoja_032058 glysoja_015150 glysoja_018431 glysoja_027969 glysoja_010602 glysoja_049592 glysoja_013527 glysoja_000084 glysoja_015360 glysoja_020753 glysoja_000050 glysoja_014375 glysoja_032129 glysoja_024942
glysoja_016287 glysoja_011479 glysoja_003634 glysoja_016095 glysoja_038113 glysoja_048590 glysoja_010680 glysoja_022850 glysoja_014417 glysoja_003827 glysoja_006898 glysoja_018189 glysoja_028343 glysoja_000842 glysoja_003731 glysoja_033610 glysoja_004995 glysoja_002682 glysoja_042451 glysoja_002522 glysoja_037554 glysoja_006912 glysoja_025486 glysoja_017897 glysoja_021831
glysoja_013062 glysoja_037466 glysoja_021789 glysoja_042249 glysoja_009158 glysoja_006592 glysoja_016113 glysoja_012400 glysoja_014353 glysoja_011929 glysoja_007740 glysoja_023813 glysoja_037467 glysoja_044163 glysoja_021681 glysoja_007639 glysoja_025151 glysoja_025273 glysoja_012808 glysoja_005876 glysoja_007299 glysoja_032473 glysoja_029371 glysoja_029224 glysoja_014304
glysoja_006617 glysoja_001675 glysoja_016879 glysoja_031689 glysoja_027047 glysoja_002512 glysoja_012828 glysoja_005574 glysoja_012792 glysoja_049483 glysoja_024294 glysoja_018652 glysoja_039381 glysoja_012001 glysoja_013865 glysoja_024514 glysoja_006020 glysoja_020521 glysoja_006292 glysoja_019273 glysoja_018056 glysoja_019132 glysoja_000285 glysoja_042452 glysoja_007792
glysoja_021108 glysoja_004321 glysoja_035528 glysoja_041326 glysoja_000888 glysoja_014648 glysoja_034285 glysoja_021367 glysoja_039256 glysoja_038163 glysoja_028550 glysoja_030889 glysoja_003058 glysoja_020114 glysoja_015989 glysoja_004563 glysoja_008017 glysoja_012084 glysoja_006453 glysoja_017673 glysoja_018205 glysoja_020068 glysoja_005311 glysoja_036800 glysoja_016116
glysoja_029786 glysoja_017070 glysoja_022584 glysoja_008709 glysoja_031748 glysoja_012973 glysoja_047955 glysoja_030814 glysoja_015814 glysoja_024433 glysoja_025601 glysoja_022296 glysoja_027359 glysoja_007524 glysoja_049510 glysoja_017621 glysoja_046776 glysoja_049675 glysoja_023646 glysoja_023937 glysoja_006924 glysoja_018067 glysoja_017038 glysoja_042482 glysoja_033598
glysoja_032632 glysoja_047028 glysoja_026232 glysoja_026776 glysoja_008840 glysoja_032949 glysoja_003461 glysoja_017572 glysoja_020216 glysoja_026865 glysoja_037531 glysoja_004907 glysoja_022083 glysoja_024662 glysoja_009383 glysoja_046443 glysoja_014568 glysoja_000906 glysoja_043756 glysoja_029207 glysoja_031143 glysoja_007014 glysoja_010383 glysoja_046055 glysoja_037682
glysoja_015394 glysoja_040977 glysoja_030190 glysoja_020443 glysoja_005625 glysoja_041294 glysoja_040739 glysoja_021470 glysoja_038642 glysoja_032926 glysoja_022580 glysoja_048414 glysoja_002223 glysoja_009527 glysoja_001047 glysoja_048284 glysoja_019681 glysoja_009519 glysoja_008046 glysoja_037142 glysoja_044803 glysoja_019595 glysoja_001500 glysoja_037717 glysoja_022942
glysoja_035158 glysoja_014248 glysoja_008710 glysoja_036143 glysoja_013906 glysoja_049006 glysoja_006198 glysoja_005627 glysoja_037923 glysoja_012796 glysoja_022291 glysoja_034789 glysoja_029516 glysoja_029308 glysoja_006340 glysoja_028302 glysoja_021802 glysoja_031225 glysoja_005753 glysoja_044546 glysoja_021284 glysoja_048320 glysoja_027533 glysoja_038364 glysoja_049403
glysoja_000632 glysoja_033149 glysoja_013056 glysoja_014514 glysoja_008425 glysoja_045908 glysoja_031007 glysoja_010989 glysoja_037681 glysoja_033854 glysoja_029025 glysoja_021315 glysoja_019585 glysoja_043904 glysoja_012552 glysoja_007880 glysoja_023607 glysoja_010160 glysoja_009354 glysoja_014816 glysoja_009560 glysoja_021881 glysoja_010502 glysoja_032532 glysoja_017779
glysoja_003119 glysoja_032708 glysoja_002046 glysoja_005686 glysoja_045601 glysoja_047740 glysoja_000976 glysoja_009228 glysoja_008317 glysoja_049448 glysoja_004821 glysoja_006636 glysoja_028690 glysoja_040299 glysoja_033536 glysoja_007382 glysoja_037723 glysoja_038071 glysoja_007738 glysoja_036590 glysoja_009052 glysoja_030087 glysoja_028941 glysoja_022771 glysoja_013812
glysoja_025947 glysoja_047578 glysoja_041060 glysoja_035575 glysoja_005932 glysoja_004114 glysoja_021287 glysoja_011770 glysoja_023801 glysoja_033183 glysoja_004609 glysoja_041824 glysoja_007066 glysoja_040978 glysoja_036319 glysoja_040039 glysoja_015452 glysoja_043438 glysoja_015078 glysoja_047032 glysoja_026791 glysoja_009245 glysoja_001483 glysoja_045263 glysoja_029285
glysoja_023980 glysoja_005542 glysoja_008307 glysoja_026919 glysoja_020297 glysoja_028004 glysoja_029653 glysoja_024073 glysoja_011021 glysoja_023929 glysoja_016740 glysoja_022810 glysoja_028610 glysoja_008352 glysoja_008573 glysoja_034821 glysoja_019565 glysoja_038142 glysoja_024368 glysoja_042314 glysoja_010707 glysoja_012925 glysoja_013477 glysoja_006295 glysoja_041845
glysoja_012422 glysoja_014468 glysoja_028392 glysoja_047936 glysoja_025567 glysoja_042889 glysoja_033777 glysoja_027002 glysoja_049501 glysoja_000880 glysoja_004621 glysoja_001586 glysoja_020967 glysoja_041084 glysoja_047194 glysoja_021410 glysoja_015263 glysoja_043425 glysoja_034665 glysoja_012256 glysoja_019562 glysoja_024250 glysoja_011208 glysoja_012985 glysoja_003845
glysoja_033850 glysoja_004856 glysoja_036430 glysoja_005420 glysoja_044831 glysoja_025863 glysoja_028094 glysoja_038169 glysoja_034155 glysoja_024673 glysoja_044407 glysoja_018121 glysoja_046728 glysoja_002804 glysoja_049534 glysoja_018024 glysoja_014843 glysoja_010958 glysoja_028922 glysoja_023190 glysoja_019111 glysoja_029084 glysoja_015333 glysoja_013141 glysoja_027134
glysoja_004043 glysoja_028470 glysoja_044251 glysoja_011255 glysoja_022225 glysoja_039830
